Pathway: Nitrotoluene degradation - Candidatus Kuenenia stuttgartensis
KEGG pathway kst00633
Organism: Candidatus Kuenenia stuttgartensis (Prokaryotes > Bacteria > Planctomycetota > Kuenenia)
Genes are placed on KEGG's reference pathway by orthology. The organism may not use every step.
Only part of this genome's gene assignments is listed here.
Class: Metabolism > Xenobiotics biodegradation and metabolism

[Reactions]
2,4-Diamino-6-nitrotoluene <=> 2,4-Diamino-6-hydroxylaminotoluene (R08034, EC 1.2.7.1, 1.2.7.4). Catalysed by pyruvate ferredoxin oxidoreductase alpha subunit: KSMBR1_2883; pyruvate ferredoxin oxidoreductase beta subunit: KSMBR1_2881; pyruvate ferredoxin oxidoreductase gamma subunit: KSMBR1_2156; anaerobic carbon-monoxide dehydrogenase iron sulfur subunit: cooF (KSMBR1_2434); anaerobic carbon-monoxide dehydrogenase catalytic subunit: cdh_acsA (KSMBR1_1326), acsA_2 (KSMBR1_3765).
